A KEGG organism pathway
Organism: Aeromonas allosaccharophila (Prokaryotes > Bacteria > other Gammaproteobacteria > Aeromonas)
Genes are placed on KEGG's reference pathway by orthology. The organism may not use every step.

[Reactions]
* Palmitoyl-CoA => Hexadecanoic acid. Palmitoyl-CoA + H2O <=> CoA + Hexadecanoic acid (R01274, EC 3.1.2.2, 3.1.2.20, 3.1.2.-). Catalysed by acyl-CoA thioesterase I: I6G90_20850; acyl-CoA thioesterase II: tesB (I6G90_01015); acyl-CoA thioesterase: yciA (I6G90_01855).
* Stearoyl-CoA => Oleoyl-CoA. Stearoyl-CoA + 2 Ferrocytochrome b5 + Oxygen + 2 H+ <=> Oleoyl-CoA + 2 Ferricytochrome b5 + 2 H2O (R02222, EC 1.14.19.1). Catalysed by stearoyl-CoA desaturase (Delta-9 desaturase): I6G90_17505.
* Palmitoyl-CoA => Palmitoleoyl-CoA. Palmitoyl-CoA + 2 Ferrocytochrome b5 + Oxygen + 2 H+ <=> Palmitoleoyl-CoA + 2 Ferricytochrome b5 + 2 H2O (R12173, EC 1.14.19.1). Catalysed by stearoyl-CoA desaturase (Delta-9 desaturase): I6G90_17505.

This pathway is Biosynthesis of unsaturated fatty acids - Aeromonas allosaccharophila.
KEGG pathway aall01040
Class: Metabolism > Lipid metabolism
